One subsystem of EMBL GEMs Anaerovibrio lipolyticus DSM 3074, a genome-scale metabolic model of Anaerovibrio lipolyticus DSM 3074: 4 reactions and 4 genes.
The model file names no subsystems; reactions are grouped by the subsystem or pathway that their identifiers have in BiGG, VMH, KEGG or MetaCyc, so a group may be only a fragment of its pathway.

- AMP + Inorganic triphosphate <-> ADP + Diphosphate in the cytosol. Adenylate kinase (Inorganic triphosphate) (EC 2.7.4.3), encoded by WP_027397570.1.
- CMP + H+ + H2O -> Ammonium + UMP in the cytosol. CMP deaminase (EC 3.5.4.12), encoded by WP_039209404.1.
- ATP + Ammonium + UTP -> ADP + CTP + 2 H+ + Phosphate in the cytosol. CTP synthase  NH3 (EC 6.3.4.2), encoded by WP_039206264.1.
- H+ + H2O + 5-Methylcytosine <-> Ammonium + Thymine in the cytosol. 5-Methylcytosine aminohydrolase (EC 3.5.4.1), encoded by WP_052212187.1.

Subsystem: Nucleotide Metabolism